RNA processing > RNA modification > tRNA methylation > tRNA cytidine-methyltransferase (TRM4)
Malus domestica, MapMan bin assignment (PLAZA 5.0)

Identifier: 16.5.7.9
Parent bin: RNA processing > RNA modification > tRNA methylation

Genes assigned to this bin (2):
- MD01G1034300
- MD15G1321600
